Glutathione metabolism in Vespertiliibacter pulmonis

Class: Sulfur metabolism. Proteins placed by automatic annotation (unreviewed entries).

Member: glutathione gamma-glutamate hydrolase (EC 3.4.19.13); gamma-glutamyltransferase (EC 2.3.2.2). Genes: EDC46_1425 (A0A3N4WBX2)
  an S-substituted glutathione + H2O = an S-substituted L-cysteinylglycine + L-glutamate [RHEA:59468]
  an N-terminal (5-L-glutamyl)-[peptide] + an alpha-amino acid = 5-L-glutamyl amino acid + an N-terminal L-alpha-aminoacyl-[peptide] [RHEA:23904]
  glutathione + H2O = L-cysteinylglycine + L-glutamate [RHEA:28807]
